Protein lipoylation via endogenous pathway in Methyloradius palustris

Class: Protein modification. Proteins placed by automatic annotation (unreviewed entries).

Sub-pathway: protein N(6)-(lipoyl)lysine from octanoyl-[acyl-carrier-protein]
Step 1 of 2: lipoyl(octanoyl) transferase (EC 2.3.1.181). Genes: lipB (ZMTM_23710, A0A8D5JZY2)
  octanoyl-[ACP] + L-lysyl-[protein] = N(6)-octanoyl-L-lysyl-[protein] + holo-[ACP] + H(+) [RHEA:17665]
Step 2 of 2: lipoyl synthase (EC 2.8.1.8). Genes: lipA (ZMTM_23720, A0A8D5K1V2)
  [[Fe-S] cluster scaffold protein carrying a second [4Fe-4S](2+) cluster] + N(6)-octanoyl-L-lysyl-[protein] + 2 oxidized [2Fe-2S]-[ferredoxin] + 2 S-adenosyl-L-methionine + 4 H(+) = [[Fe-S] cluster scaffold protein] + N(6)-[(R)-dihydrolipoyl]-L-lysyl-[protein] + 4 Fe(3+) + 2 hydrogen sulfide + 2 5'-deoxyadenosine + 2 L-methionine + 2 reduced [2Fe-2S]-[ferredoxin] [RHEA:16585]
